A KEGG organism pathway
Organism: Camelus bactrianus (Bactrian camel) (Eukaryotes > Animals > Mammals > Artiodactyla)
Projected from a reference pathway through KEGG orthologs, so not all of it need apply to this organism.

Genes
- FUT8 (105074679): alpha-(1,6)-fucosyltransferase isoform X1 [K00717; EC 2.4.1.68]
- B3GNT2 (105066542): UDP-GlcNAc:betaGal beta-1,3-N-acetylglucosaminyltransferase 2 [K00741; EC 2.4.1.149]
- ST3GAL1 (105082956): CMP-N-acetylneuraminate-beta-galactosamide- alpha-2,3-sialyltransferase 1 [K00780; EC 2.4.3.2, 2.4.3.4]
- ST3GAL3 (105072709): CMP-N-acetylneuraminate-beta-1,4-galactoside alpha-2,3-sialyltransferase isoform X1 [K00781; EC 2.4.3.6]
- CHST1 (105076480): carbohydrate sulfotransferase 1 [K01022; EC 2.8.2.21]
- ST3GAL2 (105073654): CMP-N-acetylneuraminate-beta-galactosamide- alpha-2,3-sialyltransferase 2 [K03368; EC 2.4.3.2, 2.4.3.4]
- CHST2 (105066857): carbohydrate 6-sulfotransferase 2 [K04745; EC 2.8.2.-]
- CHST4 (105073769): carbohydrate 6-sulfotransferase 4 [K04746; EC 2.8.2.-]
- B4GALT1 (105078745): beta-1,4-galactosyltransferase 1 [K07966; EC 2.4.1.22, 2.4.1.90, 2.4.1.38, 2.4.1.-]
- B4GALT2 (105064116): beta-1,4-galactosyltransferase 2 [K07967; EC 2.4.1.22, 2.4.1.90, 2.4.1.38, 2.4.1.-]
- 105065926: LOW QUALITY PROTEIN: beta-1,4-galactosyltransferase 3-like [K07968; EC 2.4.1.90, 2.4.1.38, 2.4.1.-]
- B4GALT3 (105069546): beta-1,4-galactosyltransferase 3 [K07968; EC 2.4.1.90, 2.4.1.38, 2.4.1.-]
- B4GALT4 (105081587): beta-1,4-galactosyltransferase 4 [K07969; EC 2.4.1.90, 2.4.1.275, 2.4.1.-]
- B3GNT7 (105069825): beta-1,3-N-acetylglucosaminyltransferase 7 [K09664; EC 2.4.1.-]
- 105078680: carbohydrate 6-sulfotransferase 6 [K09671; EC 2.8.2.-]

Name of this pathway: Glycosaminoglycan biosynthesis - keratan sulfate - Camelus bactrianus (Bactrian camel)
KEGG pathway cbai00533
Class: Metabolism > Glycan biosynthesis and metabolism
